Pathway: Amino sugar and nucleotide sugar metabolism - Nitrosopumilus piranensis
KEGG pathway nid00520
Organism: Nitrosopumilus piranensis (Prokaryotes > Archaea > Nitrososphaerota > Nitrosopumilus)
Projected from a reference pathway through KEGG orthologs, so not all of it need apply to this organism.
Only part of this genome's gene assignments is listed here.
Class: Metabolism > Glycan biosynthesis and metabolism

GDP-D-Rha4N biosynthesis, Fru-6P => GDP-D-Rha4N (module M01006, complete in this genome)
1) D-Fructose 6-phosphate <=> D-Mannose 6-phosphate. D-Mannose 6-phosphate <=> D-Fructose 6-phosphate (R00772, EC 5.3.1.8). Catalysed by glucose/mannose-6-phosphate isomerase: NPIRD3C_0076.
2) D-Mannose 6-phosphate <=> D-Mannose 1-phosphate (R01818, EC 5.4.2.8). Catalysed by phosphomannomutase / phosphoglucomutase: NPIRD3C_0615.
3) D-Mannose 1-phosphate <=> GDP-mannose. GTP + D-Mannose 1-phosphate <=> Diphosphate + GDP-mannose (R00885, EC 2.7.7.13). Catalysed by mannose-1-phosphate guanylyltransferase: NPIRD3C_1735, NPIRD3C_1938.
4) GDP-mannose => GDP-4-dehydro-6-deoxy-D-mannose. GDP-mannose <=> GDP-4-dehydro-6-deoxy-D-mannose + H2O (R00888, EC 4.2.1.47). Catalysed by GDPmannose 4,6-dehydratase: gmd (NPIRD3C_0074).
5) GDP-4-dehydro-6-deoxy-D-mannose => GDP-4-amino-4,6-dideoxy-alpha-D-mannose. GDP-4-amino-4,6-dideoxy-alpha-D-mannose + 2-Oxoglutarate <=> GDP-4-dehydro-6-deoxy-D-mannose + L-Glutamate (R10460, EC 2.6.1.102). Catalysed by perosamine synthetase: NPIRD3C_0064.

UDP-GlcNAc biosynthesis, eukaryotes, Fru-6P => UDP-GlcNAc (module M00892, partly present)
1) D-Fructose 6-phosphate => D-Glucosamine 6-phosphate. L-Glutamine + D-Fructose 6-phosphate <=> L-Glutamate + D-Glucosamine 6-phosphate (R00768, EC 2.6.1.16). Catalysed by glutamine---fructose-6-phosphate transaminase (isomerizing): glmS (NPIRD3C_0726).
2) D-Glucosamine 6-phosphate => N-Acetyl-D-glucosamine 6-phosphate. Acetyl-CoA + D-Glucosamine 6-phosphate <=> CoA + N-Acetyl-D-glucosamine 6-phosphate (R02058, EC 2.3.1.4). Catalysed by glucosamine-phosphate N-acetyltransferase: NPIRD3C_1736.
3) N-Acetyl-D-glucosamine 6-phosphate <=> N-Acetyl-alpha-D-glucosamine 1-phosphate. Reaction R08193.
4) N-Acetyl-alpha-D-glucosamine 1-phosphate => UDP-N-acetyl-alpha-D-glucosamine. Reaction R00416.

Further reactions
  alpha-D-Glucose 6-phosphate <=> D-Glucose 1-phosphate. D-Glucose 1-phosphate <=> alpha-D-Glucose 6-phosphate (R00959, EC 5.4.2.2). Catalysed by phosphomannomutase / phosphoglucomutase: NPIRD3C_0615.
  alpha-D-Galactose 1-phosphate <=> UDP-alpha-D-galactose. UDP-glucose + alpha-D-Galactose 1-phosphate <=> D-Glucose 1-phosphate + UDP-alpha-D-galactose (R00955, EC 2.7.7.12). Catalysed by UDPglucose--hexose-1-phosphate uridylyltransferase: NPIRD3C_1738.
  UDP-glucose <=> UDP-alpha-D-galactose (R00291, EC 5.1.3.2). Catalysed by UDP-glucose 4-epimerase: NPIRD3C_0021.
  UDP-N-acetyl-alpha-D-glucosamine <=> UDP-N-acetyl-D-mannosamine (R00420, EC 5.1.3.14). Catalysed by UDP-N-acetylglucosamine 2-epimerase (non-hydrolysing): wecB (NPIRD3C_0096).
  alpha-D-Glucose 6-phosphate <=> beta-D-Fructose 6-phosphate (R02740, EC 5.3.1.9). Catalysed by glucose/mannose-6-phosphate isomerase: NPIRD3C_0076.
  alpha-D-Glucose 6-phosphate <=> D-Fructose 6-phosphate (R13199, EC 5.3.1.9). Catalysed by glucose/mannose-6-phosphate isomerase: NPIRD3C_0076.
  D-Glucose 1-phosphate <=> CDP-glucose. CTP + D-Glucose 1-phosphate <=> Diphosphate + CDP-glucose (R00956, EC 2.7.7.33). Catalysed by glucose-1-phosphate cytidylyltransferase: rfbF (NPIRD3C_0059).
  D-Fructose => D-Fructose 6-phosphate. ATP + D-Fructose <=> ADP + D-Fructose 6-phosphate (R00760, EC 2.7.1.4). Catalysed by fructokinase: mak (NPIRD3C_0479).

Modules complete in this genome
  GDP-D-Rha4N biosynthesis, Fru-6P => GDP-D-Rha4N (M01006)
  GDP-Man biosynthesis, Fru-6P => GDP-Man (M01000)
